Mismatch repair - Ovis canadensis (bighorn sheep)
KEGG pathway ocan03430
Organism: Ovis canadensis (bighorn sheep) (Eukaryotes > Animals > Mammals > Artiodactyla)
Genes are placed on KEGG's reference pathway by orthology. The organism may not use every step.
Only part of this genome's gene assignments is listed here.
Class: Genetic Information Processing > Replication and repair

DNA mismatch repair (MMR) is a highly conserved biological pathway that plays a key role in maintaining genomic stability. MMR corrects DNA mismatches generated during DNA replication, thereby preventing mutations from becoming permanent in dividing cells. MMR also suppresses homologous recombination and was recently shown to play a role in DNA damage signaling. Defects in MMR are associated with genome-wide instability, predisposition to certain types of cancer including HNPCC, resistance to certain chemotherapeutic agents, and abnormalities in meiosis and sterility in mammalian systems. The Escherichia coli MMR pathway has been extensively studied and is well characterized. In E. coli, the mismatch-activated MutS-MutL-ATP complex licenses MutH to incise the nearest unmethylated GATC sequence. UvrD and an exonuclease generate a gap. This gap is filled by pol III and DNA ligase. The GATC sites are then methylated by Dam. Several human MMR proteins have been identified based on their homology to E. coli MMR proteins. These include human homologs of MutS and MutL. Although E. coli MutS and MutL proteins are homodimers, human MutS and MutL homologs are heterodimers. The role of hemimethylated dGATC sites as a signal for strand discrimination is not conserved from E. coli to human. Human MMR is presumed to be nick-directed in vivo, and is thought to discriminate daughter and template strands using a strand-specific nick.

Genes
* POLD1 (138419110): DNA polymerase delta subunit 1 [K02327; EC 2.7.7.7]
* POLD2 (138439421): DNA polymerase delta subunit 2 [K02328]
* POLD3 (138420034): DNA polymerase delta subunit 3 [K03504]
* POLD4 (138426812): DNA polymerase delta subunit 4 [K03505]
* PCNA (138417548): proliferating cell nuclear antigen [K04802]
* RPA1 (138447331): replication factor A1 [K07466]
* MLH1 (138424423): DNA mismatch repair protein MLH1 [K08734]
* MSH2 (138436961): DNA mismatch repair protein MSH2 [K08735]
* MSH3 (138440475): DNA mismatch repair protein MSH3 [K08736]
* MSH6 (138436958): DNA mismatch repair protein MSH6 [K08737]
* RPA3 (138439167): replication factor A3 [K10740]
* LIG1 (138418238): DNA ligase 1 [K10747; EC 6.5.1.1, 6.5.1.6, 6.5.1.7]
* RFC1 (138442475): replication factor C subunit 1 [K10754]
* RFC4 (138422835): replication factor C subunit 2/4 [K10755]
* RFC2 (138428914): replication factor C subunit 2/4 [K10755]
* RFC5 (138422682): replication factor C subunit 3/5 [K10756]
* RFC3 (138446564): replication factor C subunit 3/5 [K10756]
